NAD metabolism in Bacteroides dorei CL02T00C15
Subsystem of AGORA2 Bacteroides dorei CL02T00C15, a genome-scale metabolic model of Bacteroides dorei CL02T00C15, version 2.01. It holds 17 reactions and 26 genes.

reaction | equation | compartment | EC | gene rule | PMID
ASPO1: L-aspartate oxidase | L-aspartate + Water + O2 → Hydrogen peroxide + Ammonium + Oxaloacetate | cytosol | 1.4.3.16 | HMPREF1063_RS11020 or nadB | -
ASPO5: L-aspartate oxidase | L-aspartate + Fumarate → proton + Iminoaspartate + Succinate | cytosol | 1.4.3.16 | - | -
QULNS: quinolinate synthase | Dihydroxyacetone phosphate + Iminoaspartate → 2 Water + hydrogenphosphate + quinolinate(2-) | cytosol | 4.1.99.- | 997875.3.3003.peg | -
NNDPR: Nicotinate-Nucleotide Diphosphorylase (Carboxylating) | 2 proton + 5-Phospho-alpha-D-ribose 1-diphosphate + quinolinate(2-) → Carbon dioxide + Nicotinate D-ribonucleotide + Diphosphate | cytosol | 2.4.2.19 | 997875.3.608.peg | -
NNATr: Nicotinate-Nucleotide Adenylyltransferase | ATP + proton + Nicotinate D-ribonucleotide → Deamino-NAD+ + Diphosphate | cytosol | 2.7.7.1, 2.7.7.18 | 997875.3.5256_4.peg | -
NADS1: NAD synthase (nh3) | ATP + Deamino-NAD+ + Ammonium → AMP + proton + Nicotinamide adenine dinucleotide + Diphosphate | cytosol | 6.3.1.5, 6.3.5.1 | 997875.3.618.peg | -
NADS2: NAD Synthase (Glutamine-Hydrolysing) | ATP + Deamino-NAD+ + L-glutamine + Water → AMP + L-glutamate + proton + Nicotinamide adenine dinucleotide + Diphosphate | cytosol | 6.3.5.1 | HMPREF1063_RS21745 or WP_007846086.1 | -
NNDMBRT: Nicotinate-nucleotide dimethylbenzimidazole phosphoribosyltransferase | 5,6-Dimethylbenzimidazole + Nicotinate D-ribonucleotide → N1-(5-Phospho-alpha-D-ribosyl)-5,6-dimethylbenzimidazole + proton + Nicotinate | cytosol | 2.4.2.21 | cobT or HMPREF1063_RS07805 | -
NP1_r: nucleotide phosphatase | proton + Nicotinate + alpha-D-Ribose 1-phosphate ⇌ Nicotinate D-ribonucleoside + hydrogenphosphate | cytosol | 2.4.2.1 | (HMPREF1063_RS03435 or HMPREF1063_RS00755) or WP_007851190.1 | -
NICRNS: Nicotinate D-Ribonucleoside Kinase | ATP + Nicotinate D-ribonucleoside → ADP + proton + Nicotinate D-ribonucleotide | cytosol | 2.7.1.173 | - | -
NT5C: Nicotinate D-Ribonucleotide Phosphohydrolase | Water + Nicotinate D-ribonucleotide → Nicotinate D-ribonucleoside + hydrogenphosphate | cytosol | 3.1.3.-, 3.1.3.5 | GKD17_RS16925 or HMPREF1063_RS18535 or HMPREF1063_RS23850 or HMPREF1063_RS18530 | -
ASPO6: L-aspartate oxidase | L-aspartate + O2 → Hydrogen peroxide + proton + Iminoaspartate | cytosol | 1.4.3.16 | 997875.3.3055.peg | -
NADK: NAD Kinase | ATP + Nicotinamide adenine dinucleotide → ADP + proton + Nicotinamide adenine dinucleotide phosphate | cytosol | 2.7.1.23 | HMPREF1063_RS08885 or WP_007848520.1 | -
NADK2: NAD kinase (dTTP) | dTTP + Nicotinamide adenine dinucleotide → dTDP + proton + Nicotinamide adenine dinucleotide phosphate | cytosol | 2.7.1.23 | WP_007848520.1 or HMPREF1063_RS08885 | -
NMNAT: nicotinamide-nucleotide adenylyltransferase | ATP + proton + NMN → Nicotinamide adenine dinucleotide + Diphosphate | cytosol | 2.7.7.1, 2.7.7.18 | (WP_007845113.1 or GKD17_RS14905 or HMPREF1063_RS13180 or GKD17_RS01310) or HMPREF1063_RS00955 | -
NMNPH: NMN phosphatase | ADP + proton + NMN → ATP + N-Ribosylnicotinamide | cytosol | 3.1.3.2 | HMPREF1063_RS12105 | -
PNP: Purine-Nucleoside Phosphorylase | hydrogenphosphate + N-Ribosylnicotinamide ⇌ proton + Nicotinamide + alpha-D-Ribose 1-phosphate | cytosol | 2.4.2.-, 2.4.2.1 | (HMPREF1063_RS00755 or HMPREF1063_RS03435) or HMPREF1063_RS00755 or WP_007851190.1 | -

Genes: HMPREF1063_RS11020, nadB, 997875.3.3055.peg, HMPREF1063_RS08885, WP_007848520.1, 997875.3.618.peg, HMPREF1063_RS21745, WP_007846086.1, WP_007845113.1, GKD17_RS14905, HMPREF1063_RS13180, GKD17_RS01310, HMPREF1063_RS00955, HMPREF1063_RS12105, 997875.3.5256_4.peg, cobT, HMPREF1063_RS07805, 997875.3.608.peg, HMPREF1063_RS03435, HMPREF1063_RS00755, WP_007851190.1, GKD17_RS16925, HMPREF1063_RS18535, HMPREF1063_RS23850, HMPREF1063_RS18530, 997875.3.3003.peg